# Selenocompound metabolism - Listeria welshimeri
KEGG pathway lwe00450
Organism: Listeria welshimeri (Prokaryotes > Bacteria > Bacilli > Listeria)
The steps and any description are KEGG's general ones. This genome's genes are matched to them by orthology.
Class: Metabolism > Metabolism of other amino acids

[Reactions]
  L-Selenocysteine => L-Alanine + Hydrogen selenide. L-Selenocysteine + Reduced acceptor <=> Hydrogen selenide + L-Alanine + Acceptor (R03599, EC 4.4.1.16). Catalysed by cysteine desulfurase / selenocysteine lyase: lwe2360.
  L-Selenocysteine => L-Selenocystathionine. O-Phosphorylhomoserine + L-Selenocysteine <=> L-Selenocystathionine + Orthophosphate (R04944, EC 2.5.1.48). Catalysed by cystathionine gamma-synthase: lwe1698.
  L-Selenocystathionine => Selenohomocysteine. L-Selenocystathionine + H2O <=> Selenohomocysteine + Ammonia + Pyruvate (R04941, EC 4.4.1.13). Catalysed by cysteine-S-conjugate beta-lyase: lwe1697; cysteine-S-conjugate beta-lyase: lwe2319.
  Selenohomocysteine => L-Selenomethionine. Selenohomocysteine + 5-Methyltetrahydropteroyltri-L-glutamate <=> L-Selenomethionine + Tetrahydropteroyltri-L-glutamate (R09365, EC 2.1.1.13, 2.1.1.14). Catalysed by 5-methyltetrahydropteroyltriglutamate--homocysteine methyltransferase: lwe1699; methionine synthase / methylenetetrahydrofolate reductase (NADH): lwe1696.
  L-Selenomethionine => Selenomethionyl-tRNA(Met). ATP + L-Selenomethionine + tRNA(Met) <=> AMP + Diphosphate + Selenomethionyl-tRNA(Met) (R04773, EC 6.1.1.10). Catalysed by methionyl-tRNA synthetase: metS (lwe0153).
  L-Selenocysteine => L-Selenocystathionine. O-Succinyl-L-homoserine + L-Selenocysteine <=> L-Selenocystathionine + Succinate (R04946, EC 2.5.1.48). Catalysed by cystathionine gamma-synthase: lwe1698.
  Selenite => Hydrogen selenide. Hydrogen selenide + 3 NADP+ + 3 H2O <=> Selenite + 3 NADPH + 5 H+ (R03596, EC 1.8.1.9). Catalysed by thioredoxin reductase (NADPH): trxB (lwe2426).
  Methylselenic acid => Methaneselenol. 2 NADPH + 2 H+ + Methylselenic acid <=> 2 NADP+ + 2 H2O + Methaneselenol (R09372, EC 1.8.1.9). Catalysed by thioredoxin reductase (NADPH): trxB.
